AMP biosynthesis via salvage pathway in Gossypium harknessii

Class: Purine metabolism. Proteins placed by automatic annotation (unreviewed entries).

Sub-pathway: AMP from adenine
Step 1 of 1: adenine phosphoribosyltransferase (EC 2.4.2.7). Genes: Gohar_022840 (A0A7J9HBJ6)
  AMP + diphosphate = 5-phospho-alpha-D-ribose 1-diphosphate + adenine [RHEA:16609]

Sub-pathway: AMP from adenosine
Step 1 of 1: adenosine kinase (EC 2.7.1.20). Genes: Gohar_024612 (A0A7J9HGM2)
  adenosine + ATP = AMP + ADP + H(+) [RHEA:20824]
